A KEGG organism pathway
Organism: Brassica rapa (field mustard) (Eukaryotes > Plants > Eudicots > Mustard family)
Derived from the reference map by orthology, which does not show that the pathway is active here.

Reaction sequence 1 (genes listed for only part of it):
1. L-Methionine => S-Adenosyl-L-methionine. Orthophosphate + Diphosphate + S-Adenosyl-L-methionine <=> ATP + L-Methionine + H2O (R00177, EC 2.5.1.6). Catalysed by S-adenosylmethionine synthetase: 103849483, 103839308, 103836799, 103865564, 103858801, 103857642, 103859706, 103867247.
2. S-Adenosyl-L-methionine => S-Adenosylmethioninamine. S-Adenosyl-L-methionine + H+ <=> S-Adenosylmethioninamine + CO2 (R00178, EC 4.1.1.50). Catalysed by S-adenosylmethionine decarboxylase: 103841158, 103843101, 103845798, 103851201, 103846371, 103858959, 103856350, 103856870.
3. S-Adenosylmethioninamine => 5'-Methylthioadenosine. S-Adenosylmethioninamine + Putrescine <=> 5'-Methylthioadenosine + Spermidine (R01920, EC 2.5.1.16). Catalysed by spermidine synthase: 103844792, 103829257, 103835646, 103852054, 103840733.
4. 5'-Methylthioadenosine => 5-Methylthio-D-ribose. 5'-Methylthioadenosine + H2O <=> Adenine + 5-Methylthio-D-ribose (R01401, EC 3.2.2.16). Catalysed by 5'-methylthioadenosine nucleosidase: 103835162, 103834385.
5. 5-Methylthio-D-ribose => S-Methyl-5-thio-D-ribose 1-phosphate. ATP + 5-Methylthio-D-ribose <=> ADP + S-Methyl-5-thio-D-ribose 1-phosphate (R04143, EC 2.7.1.100). Catalysed by 5-methylthioribose kinase: 103871404.
6. S-Methyl-5-thio-D-ribose 1-phosphate <=> S-Methyl-5-thio-D-ribulose 1-phosphate (R04420, EC 5.3.1.23). Catalysed by methylthioribose-1-phosphate isomerase: 103828510.
7. S-Methyl-5-thio-D-ribulose 1-phosphate => 2,3-Diketo-5-methylthiopentyl-1-phosphate. S-Methyl-5-thio-D-ribulose 1-phosphate <=> 2,3-Diketo-5-methylthiopentyl-1-phosphate + H2O (R07392, EC 4.2.1.109). Catalysed by methylthioribulose 1-phosphate dehydratase / enolase-phosphatase E1: 103844853, 103852010.
8. 2,3-Diketo-5-methylthiopentyl-1-phosphate => 2-Hydroxy-3-keto-5-methylthiopentenyl-1-phosphate. Reaction R07393. No gene is listed for this step.
9. 2-Hydroxy-3-keto-5-methylthiopentenyl-1-phosphate => 1,2-Dihydroxy-5-(methylthio)pent-1-en-3-one. Reaction R07394. No gene is listed for this step.
Alternative to steps 8-9: 2,3-Diketo-5-methylthiopentyl-1-phosphate => 1,2-Dihydroxy-5-(methylthio)pent-1-en-3-one. 2,3-Diketo-5-methylthiopentyl-1-phosphate + H2O <=> 1,2-Dihydroxy-5-(methylthio)pent-1-en-3-one + Orthophosphate (R07395, EC 3.1.3.77). Catalysed by methylthioribulose 1-phosphate dehydratase / enolase-phosphatase E1: 103844853, 103852010.
10. 1,2-Dihydroxy-5-(methylthio)pent-1-en-3-one => 4-Methylthio-2-oxobutanoic acid. 1,2-Dihydroxy-5-(methylthio)pent-1-en-3-one + Oxygen <=> 4-Methylthio-2-oxobutanoic acid + Formate (R07364, EC 1.13.11.54). Catalysed by 1,2-dihydroxy-3-keto-5-methylthiopentene dioxygenase: 103871834, 103848836, 103839226.
11. 4-Methylthio-2-oxobutanoic acid => L-Methionine. 4-Methylthio-2-oxobutanoic acid + L-Glutamate <=> L-Methionine + 2-Oxoglutarate (R07396, EC 2.6.1.5). Catalysed by tyrosine aminotransferase: 103854450, 103842591, 103842224, 103868301, 103861413, 103852000, 103861830, 103858362. Alternatively: L-Glutamine + 4-Methylthio-2-oxobutanoic acid <=> 2-Oxoglutaramate + L-Methionine (R12507, EC 2.6.1.117). Catalysed by L-glutamine---4-(methylsulfanyl)-2-oxobutanoate aminotransferase: 103830559.

Reaction sequence 2 (genes listed for only part of it):
1. L-Aspartate => 4-Phospho-L-aspartate. ATP + L-Aspartate <=> ADP + 4-Phospho-L-aspartate (R00480, EC 2.7.2.4). Catalysed by aspartate kinase: 103846584, 103851914, 103856056, 103850857; bifunctional aspartokinase / homoserine dehydrogenase 1: LOC103857732 (103857732), LOC103840260 (103840260).
2. 4-Phospho-L-aspartate => L-Aspartate 4-semialdehyde. L-Aspartate 4-semialdehyde + Orthophosphate + NADP+ <=> 4-Phospho-L-aspartate + NADPH + H+ (R02291, EC 1.2.1.11). Catalysed by aspartate-semialdehyde dehydrogenase: 103836051, 103872275.
3. L-Aspartate 4-semialdehyde <=> L-Homoserine. L-Homoserine + NAD+ <=> L-Aspartate 4-semialdehyde + NADH + H+ (R01773, EC 1.1.1.3). Catalysed by bifunctional aspartokinase / homoserine dehydrogenase 1: LOC103857732, LOC103840260. Alternatively: L-Homoserine + NADP+ <=> L-Aspartate 4-semialdehyde + NADPH + H+ (R01775, EC 1.1.1.3). Catalysed by bifunctional aspartokinase / homoserine dehydrogenase 1: LOC103857732, LOC103840260.
4. L-Homoserine <=> O-Succinyl-L-homoserine. Reaction R01777. No gene is listed for this step.
5. O-Succinyl-L-homoserine => L-Cystathionine. O-Succinyl-L-homoserine + L-Cysteine <=> L-Cystathionine + Succinate (R03260, EC 2.5.1.48). Catalysed by cystathionine gamma-synthase: 103870949, 103847532, 103858929.
6. From the product of step 3: L-Homoserine => O-Phospho-L-homoserine. ATP + L-Homoserine <=> ADP + O-Phospho-L-homoserine (R01771, EC 2.7.1.39). Catalysed by homoserine kinase: 103845967, 103837797, 103874187.
7. O-Phospho-L-homoserine => L-Cystathionine. O-Phospho-L-homoserine + L-Cysteine <=> L-Cystathionine + Orthophosphate (R13363, EC 2.5.1.160). Catalysed by plant cystathionine gamma-synthase: 103870949, 103847532, 103858929.
8. L-Cystathionine => L-Homocysteine. L-Cystathionine + H2O <=> L-Homocysteine + Ammonia + Pyruvate (R01286, EC 4.4.1.13). Catalysed by cysteine-S-conjugate beta-lyase: LOC103841611 (103841611), LOC103863064 (103863064).
9. L-Homocysteine => L-Methionine. 5-Methyltetrahydropteroyltri-L-glutamate + L-Homocysteine <=> Tetrahydropteroyltri-L-glutamate + L-Methionine (R04405, EC 2.1.1.14). Catalysed by 5-methyltetrahydropteroyltriglutamate--homocysteine methyltransferase: 103845623, 103845887, 103851137, 103856274, 103856476, 103859011.

Reaction sequence 3:
1. L-Methionine => S-Adenosyl-L-methionine. Reaction R00177 (103849483, 103839308, 103836799, 103865564, 103858801, 103857642, 103859706, 103867247), as in step 1 of reaction sequence 1.
2. S-Adenosyl-L-methionine => 1-Aminocyclopropane-1-carboxylate. S-Adenosyl-L-methionine <=> 1-Aminocyclopropane-1-carboxylate + 5'-Methylthioadenosine (R00179, EC 4.4.1.14). Catalysed by 1-aminocyclopropane-1-carboxylate synthase: 103864396, 103855315, 103865940, 103857842, 103860626, 103858466, 103861616, 103873033, 103874018, 103835047, 103837595; 1-aminocyclopropane-1-carboxylate synthase 1/2/6: 103833884, 103844651, 103841975.
3. 1-Aminocyclopropane-1-carboxylate => Ethylene. 1-Aminocyclopropane-1-carboxylate + Ascorbate + Oxygen <=> Ethylene + Cyanide ion + Dehydroascorbate + CO2 + 2 H2O (R07214, EC 1.14.17.4). Catalysed by aminocyclopropanecarboxylate oxidase: 103848186, 103830571, 103828296, 103838399, 103843208, 103842633, 103853067, 103832184, 103872037, 103844184, 117126758.

Reaction sequence 4:
1. L-Serine <=> O-Acetyl-L-serine. L-Serine + Acetyl-CoA <=> O-Acetyl-L-serine + CoA (R00586, EC 2.3.1.30). Catalysed by serine O-acetyltransferase: 103870196, 103845106, 103832545, 103874110, 103871006, 103856800, 103868374.
2. O-Acetyl-L-serine + Hydrogen sulfide => L-Cysteine. O-Acetyl-L-serine + Hydrogen sulfide <=> L-Cysteine + Acetate (R00897, EC 2.5.1.47). Catalysed by cysteine synthase: 103849160, 103871539, 103854642, 103837317, 103837318, OASA4 (103833476), 103871013, 103866104, 103859070, 103862931, 103866743; L-3-cyanoalanine synthase/ cysteine synthase: 103841966, 103862824.

Reaction sequence 5 (genes listed for only part of it):
1. L-Methionine => S-Adenosyl-L-methionine. Reaction R00177 (103849483, 103839308, 103836799, 103865564, 103858801, 103857642, 103859706, 103867247), as in step 1 of reaction sequence 1.
2. S-Adenosyl-L-methionine => S-Adenosyl-L-homocysteine. S-Adenosyl-L-methionine + DNA cytosine <=> S-Adenosyl-L-homocysteine + 5-Methylcytosine in DNA (R04858, EC 2.1.1.37). Catalysed by DNA (cytosine-5)-methyltransferase 1: 103857074, 103864404, 103873920, 103871899, 103874835, 103842448; DNA (cytosine-5)-methyltransferase 3: 103837173.
3. S-Adenosyl-L-homocysteine => L-Homocysteine. S-Adenosyl-L-homocysteine + H2O <=> Adenosine + L-Homocysteine (R00192, EC 3.13.2.1). Catalysed by adenosylhomocysteinase: 103832114, 103833147, 103828704, 103860008, 103863580.
4. L-Serine + L-Homocysteine => L-Cystathionine. Reaction R01290. No gene is listed for this step.

Further reactions:
L-Methionine => Methanethiol. L-Methionine + H2O <=> Methanethiol + Ammonia + 2-Oxobutanoate (R00654, EC 4.4.1.11). Catalysed by methionine-gamma-lyase: 103838186.
L-Methionine => 4-Methylthio-2-oxobutanoic acid. L-Methionine + Indolepyruvate <=> 4-Methylthio-2-oxobutanoic acid + L-Tryptophan (R12055, EC 2.6.1.-). Catalysed by aromatic aminotransferase: 103830431, 103853264, 103832493.
S-Adenosyl-L-methionine => Nicotianamine + 5'-Methylthioadenosine. 3 S-Adenosyl-L-methionine <=> 3 5'-Methylthioadenosine + Nicotianamine (R00075, EC 2.5.1.43). Catalysed by nicotianamine synthase: 103867728, 103847645, 103871652, 103866247, 103845041, 103851850, 103855599, 103847238.
1,2-Dihydroxy-5-(methylthio)pent-1-en-3-one => 3-(Methylthio)propanoate. 1,2-Dihydroxy-5-(methylthio)pent-1-en-3-one + Oxygen <=> 3-(Methylthio)propanoate + Formate + CO (R07363, EC 1.13.11.53). Catalysed by 1,2-dihydroxy-3-keto-5-methylthiopentene dioxygenase: 103871834, 103848836, 103839226.
L-Homocysteine => L-Methionine. S-Methyl-L-methionine + L-Homocysteine <=> 2 L-Methionine (R11063, EC 2.1.1.10). Catalysed by homocysteine S-methyltransferase: LOC103875335 (103875335), LOC103842126 (103842126), LOC103869013 (103869013), LOC103862723 (103862723).
O-Acetyl-L-homoserine => L-Homocysteine. O-Acetyl-L-homoserine + Thiosulfate + Thioredoxin + H+ <=> L-Homocysteine + Sulfite + Thioredoxin disulfide + Acetate (R02026). Catalysed by cystathionine gamma-synthase: 103870949, 103847532, 103858929.
O-Acetyl-L-homoserine => L-Cystathionine. O-Acetyl-L-homoserine + L-Cysteine <=> L-Cystathionine + Acetate (R03217, EC 2.5.1.48). Catalysed by cystathionine gamma-synthase: 103870949, 103847532, 103858929.
O-Succinyl-L-homoserine => 2-Oxobutanoate. O-Succinyl-L-homoserine + H2O <=> 2-Oxobutanoate + Succinate + Ammonia (R00999, EC 2.5.1.48). Catalysed by cystathionine gamma-synthase: 103870949, 103847532, 103858929.
2-Oxobutanoate <=> (S)-2-Aminobutanoate. (S)-2-Aminobutanoate + 2-Oxoglutarate <=> 2-Oxobutanoate + L-Glutamate (R10991, EC 2.6.1.42). Catalysed by branched-chain amino acid aminotransferase: 103868123, 103868121, 103875438, 103871785, 103871787, 103873035, 103832897, 103832898, 103871365, 103843316.
(S)-2-Aminobutanoate => gamma-L-Glutamyl-L-2-aminobutyrate. ATP + L-Glutamate + (S)-2-Aminobutanoate <=> ADP + Orthophosphate + gamma-L-Glutamyl-L-2-aminobutyrate (R10993, EC 6.3.2.2). Catalysed by glutamate---cysteine ligase: 103860794, 103861360, 103861359.
gamma-L-Glutamyl-L-2-aminobutyrate => Ophthalmate. ATP + gamma-L-Glutamyl-L-2-aminobutyrate + Glycine <=> ADP + Orthophosphate + Ophthalmate (R10994, EC 6.3.2.3). Catalysed by glutathione synthase: 103837332, 103874543.
2-Oxobutanoate <=> (S)-2-Aminobutanoate. L-Alanine + 2-Oxobutanoate <=> Pyruvate + (S)-2-Aminobutanoate (R10992, EC 2.6.1.44). Catalysed by alanine-glyoxylate transaminase / (R)-3-amino-2-methylpropionate-pyruvate transaminase: 103851253, 103835108, 103865668, 103857781, 103859327, 103867109.
O-Succinyl-L-homoserine => L-Homocysteine. O-Succinyl-L-homoserine + Hydrogen sulfide <=> L-Homocysteine + Succinate (R01288, EC 2.5.1.48). Catalysed by cystathionine gamma-synthase: 103870949, 103847532, 103858929.
L-Cysteine <=> Pyruvate. L-Cysteine + H2O <=> Hydrogen sulfide + Pyruvate + Ammonia (R00782, EC 4.4.1.13, 4.4.1.28). Catalysed by cysteine-S-conjugate beta-lyase: LOC103841611, LOC103863064; L-cysteine desulfhydrase: 103830344, 103874481.
3-Sulfino-L-alanine => 3-Sulfinylpyruvate. 3-Sulfino-L-alanine + 2-Oxoglutarate <=> 3-Sulfinylpyruvate + L-Glutamate (R02619, EC 2.6.1.1). Catalysed by aspartate aminotransferase, chloroplastic: 103851376, 103862102; aspartate aminotransferase, cytoplasmic: 103848200, 103851283, 103845742, 103838043, 103838363, 103855915; aspartate aminotransferase, mitochondrial: 103865090.
Mercaptopyruvate => 3-Mercaptolactate. 3-Mercaptolactate + NAD+ <=> Mercaptopyruvate + NADH + H+ (R03104, EC 1.1.1.27). Catalysed by L-lactate dehydrogenase: 103868260, 103860904.
Mercaptopyruvate => Pyruvate. Mercaptopyruvate + Thioredoxin <=> Hydrogen sulfide + Pyruvate + Thioredoxin disulfide (R03105, EC 2.8.1.2). Catalysed by thiosulfate/3-mercaptopyruvate sulfurtransferase: 103830493, 103832400, 103872432.
L-Cysteine <=> Mercaptopyruvate. L-Cysteine + 2-Oxoglutarate <=> Mercaptopyruvate + Glutamate (R00896, EC 2.6.1.1). Catalysed by aspartate aminotransferase, chloroplastic: 103851376, 103862102; aspartate aminotransferase, cytoplasmic: 103848200, 103851283, 103845742, 103838043, 103838363, 103855915; aspartate aminotransferase, mitochondrial: 103865090.
L-Cysteate <=> 3-Sulfopyruvate. L-Cysteate + 2-Oxoglutarate <=> 3-Sulfopyruvate + L-Glutamate (R02433, EC 2.6.1.1). Catalysed by aspartate aminotransferase, chloroplastic: 103851376, 103862102; aspartate aminotransferase, cytoplasmic: 103848200, 103851283, 103845742, 103838043, 103838363, 103855915; aspartate aminotransferase, mitochondrial: 103865090.
D-Cysteine => Pyruvate. D-Cysteine + H2O <=> Hydrogen sulfide + Ammonia + Pyruvate (R01874, EC 4.4.1.15). Catalysed by D-cysteine desulfhydrase: 103871471, 103875320.
L-Cystine => Thiocysteine. L-Cystine + H2O <=> Pyruvate + Ammonia + Thiocysteine (R02408, EC 4.4.1.13, 4.4.1.35). Catalysed by cysteine-S-conjugate beta-lyase: LOC103841611, LOC103863064; L-cystine beta-lyase: 103861272.
O-Phospho-L-serine <=> 3-Phosphonooxypyruvate. O-Phospho-L-serine + 2-Oxoglutarate <=> 3-Phosphonooxypyruvate + L-Glutamate (R04173, EC 2.6.1.52). Catalysed by phosphoserine aminotransferase: 103837814, 103834946.
3-Phosphonooxypyruvate <=> 3-Phospho-D-glycerate. 3-Phospho-D-glycerate + NAD+ <=> 3-Phosphonooxypyruvate + NADH + H+ (R01513, EC 1.1.1.95). Catalysed by D-3-phosphoglycerate dehydrogenase / 2-oxoglutarate reductase: 103834426, 103835943, 103840754, 103859810, 103862328.
O-Phospho-L-serine => L-Cysteine. O-Phospho-L-serine + Hydrogen sulfide <=> L-Cysteine + Orthophosphate (R07274, EC 2.5.1.47). Catalysed by cysteine synthase: 103849160, 103871539, 103854642, 103837317, 103837318, OASA4, 103871013, 103866104, 103859070, 103862931, 103866743.
O-Acetyl-L-serine => S-Sulfo-L-cysteine. O-Acetyl-L-serine + Thiosulfate <=> S-Sulfo-L-cysteine + Acetate (R03132, EC 2.5.1.144). Catalysed by S-sulfo-L-cysteine synthase (O-acetyl-L-serine-dependent): LOC103828203 (103828203).
(2R)-3-Sulfolactate <=> 3-Sulfopyruvate. (2R)-3-Sulfolactate + NAD+ <=> 3-Sulfopyruvate + NADH + H+ (R07136, EC 1.1.1.37). Catalysed by malate dehydrogenase: 103844258, 103836575, 103839246, 103845103; malate dehydrogenase: 103847223, 103872206, 103873232, 103871139, 103832683, 103850366, 103864390, 103868444.

Compounds on the reference map, across all species:
S-Adenosyl-L-methionine; S-Adenosyl-L-homocysteine; Pyruvate; L-Alanine; L-Aspartate; Glutathione; Sulfate; L-Serine; L-Methionine; Sulfite; L-Cysteine; 2-Oxobutanoate; L-Homocysteine; 5'-Methylthioadenosine; 3-Phospho-D-glycerate; L-Homoserine; Hydrogen sulfide; Methanethiol; L-Aspartate 4-semialdehyde; L-Cystine; L-Cysteate; 3-Sulfino-L-alanine; D-Cysteine; Mercaptopyruvate; O-Acetyl-L-serine; O-Phospho-L-serine; O-Acetyl-L-homoserine; O-Phospho-L-homoserine; O-Succinyl-L-homoserine; S-Adenosylmethioninamine; 4-Methylthio-2-oxobutanoic acid; 1-Aminocyclopropane-1-carboxylate; L-Homocystine; Thiocysteine; Dehydroalanine; L-Cystathionine; (S)-2-Aminobutanoate; L-Methionine S-oxide; 4-Phospho-L-aspartate; 5-Methylthio-D-ribose; N-Formylmethionine; 3-Phosphonooxypyruvate; S-Inosyl-L-homocysteine; S-Ribosyl-L-homocysteine; S-Methyl-5-thio-D-ribose 1-phosphate; S-Methyl-5-thio-D-ribulose 1-phosphate; Nicotianamine; Aminoacyl-L-methionine; S-Glutathionyl-L-cysteine; 3-Sulfinylpyruvate; 3-Sulfopyruvate; 3-Mercaptolactate; S-Sulfo-L-cysteine; Ethylene; 3-(Methylthio)propanoate; Sulfur dioxide; 1-Deoxy-D-xylulose 5-phosphate; HSO3-; (S)-3-Sulfolactate; (2R)-3-Sulfolactate; 1,2-Dihydroxy-5-(methylthio)pent-1-en-3-one; 2,3-Diketo-5-methylthiopentyl-1-phosphate; 2-Hydroxy-3-keto-5-methylthiopentenyl-1-phosphate; N-Acyl-L-homoserine lactone; 5'-S-Methyl-5'-thioinosine; gamma-L-Glutamyl-L-2-aminobutyrate; Ophthalmate; S-Methyl-1-thio-D-xylulose 5-phosphate

The pathway described above: Cysteine and methionine metabolism - Brassica rapa (field mustard)
KEGG pathway brp00270
Class: Metabolism > Amino acid metabolism

Cysteine and methionine are sulfur-containing amino acids. Cysteine is synthesized from serine through different pathways in different organism groups. In bacteria and plants, cysteine is converted from serine (via acetylserine) by transfer of hydrogen sulfide. In animals, methionine-derived homocysteine is used as sulfur source and its condensation product with serine (cystathionine) is converted to cysteine. Cysteine is metabolized to pyruvate in multiple routes. Methionine is an essential amino acid, which animals cannot synthesize. In bacteria and plants, methionine is synthesized from aspartate. S-Adenosylmethionine (SAM), synthesized from methionine and ATP, is a methyl group donor in many important transfer reactions including DNA methylation for regulation of gene expression. SAM may also be used to regenerate methionine in the methionine salvage pathway.

Modules complete in this genome:
Cysteine biosynthesis, serine => cysteine (M00021)
Ethylene biosynthesis, methionine => ethylene (M00368)
Methionine salvage pathway (M00034)
Methionine biosynthesis, aspartate => homoserine => methionine (M00017)

Related pathways:
Glycolysis / Gluconeogenesis; Alanine, aspartate and glutamate metabolism; Glycine, serine and threonine metabolism; Valine, leucine and isoleucine biosynthesis; Taurine and hypotaurine metabolism; Glutathione metabolism; Pyruvate metabolism; Propanoate metabolism; Pantothenate and CoA biosynthesis; Terpenoid backbone biosynthesis; Sulfur metabolism
